A KEGG organism pathway
Organism: Pseudomonas sp. StFLB209 (Prokaryotes > Bacteria > other Gammaproteobacteria > Pseudomonas)
The steps and any description are KEGG's general ones. This genome's genes are matched to them by orthology.

[Interactions and regulation (reference wiring, genes placed by orthology)]
- iscS-1/PSCI_0567 [iscS]/PSCI_5447 [iscS] activates PSCI_2176 [TST]/PSCI_2350 [TST].
- iscS-1/PSCI_0567 [iscS]/PSCI_5447 [iscS] activates PSCI_3276 [tusA]/PSCI_3671 [tusA].
- PSCI_3276 [tusA]/PSCI_3671 [tusA] activates PSCI_5395 [tusD].
- PSCI_5395 [tusD] activates PSCI_5396 [tusC] and PSCI_5398 [tusE].
- PSCI_5398 [tusE] activates mnmA by binding.
- PSCI_0716 [moaD] binds PSCI_0825 [moeB].
- PSCI_0716 [moaD] activates moaE.
- iscS-1/PSCI_0567 [iscS]/PSCI_5447 [iscS] activates PSCI_0825 [moeB].
- PSCI_5397 [tusB] activates PSCI_5396 [tusC].
- iscS-1/PSCI_0567 [iscS]/PSCI_5447 [iscS] activates PSCI_2158 [thiI].

[Genes]
- PSCI_0567: cysteine desulfurase [K04487; EC 2.8.1.7]
- iscS-1 (PSCI_0439): cysteine desulfurase [K04487; EC 2.8.1.7]
- PSCI_5447: cysteine desulfurase [K04487; EC 2.8.1.7]
- PSCI_2176: rhodanese domain-containing protein [K01011; EC 2.8.1.1, 2.8.1.2]
- PSCI_2350: thiosulfate sulfurtransferase [K01011; EC 2.8.1.1, 2.8.1.2]
- PSCI_3276: SirA domain-containing protein [K04085; EC 2.8.1.-]
- PSCI_3671: sulfur transfer protein SirA [K04085; EC 2.8.1.-]
- PSCI_5397: dsrH family protein [K07237]
- PSCI_5396: sulfur relay protein TusC [K07236]
- PSCI_5395: sulfur transfer complex subunit TusD [K07235; EC 2.8.1.-]
- PSCI_5398: DsrC-like protein [K11179; EC 2.8.1.-]
- mnmA (PSCI_5416): tRNA-specific 2-thiouridylase MnmA [K00566; EC 2.8.1.13]
- moaE (PSCI_0715): molybdopterin converting factor, subunit 2 [K03635; EC 2.8.1.12]
- moaA (PSCI_4253): molybdenum cofactor biosynthesis protein A [K03639; EC 4.1.99.22]
- PSCI_0716: molybdopterin converting factor, subunit 1 [K03636]
- PSCI_0825: molybdopterin biosynthesis protein MoeB [K21029; EC 2.7.7.80]
- moaC_2 (PSCI_0717): molybdenum cofactor biosynthesis protein C [K03637; EC 4.6.1.17]
- PSCI_3917: molybdenum cofactor biosynthesis protein B [K03638; EC 2.7.7.75]
- PSCI_2158: thiamine biosynthesis protein ThiI [K03151; EC 2.8.1.4]
- PSCI_2188: sulfur carrier protein ThiS [K03154]

This pathway is Sulfur relay system - Pseudomonas sp. StFLB209.
KEGG pathway pses04122
Class: Genetic Information Processing > Folding, sorting and degradation
